Fatty acid biosynthesis in Parabacteroides gordonii MS-1 = DSM 23371

Class: Lipid metabolism. Proteins placed by automatic annotation (unreviewed entries).

Member: beta-ketoacyl-[acyl-carrier-protein] synthase III (EC 2.3.1.180). Genes: fabH (HMPREF1536_01114, A0A0F5JM66)
  malonyl-[ACP] + acetyl-CoA + H(+) = 3-oxobutanoyl-[ACP] + CO2 + CoA [RHEA:12080]
Member: 3-oxoacyl-[acyl-carrier-protein] reductase (EC 1.1.1.100). Genes: HMPREF1536_03467 (A0A0F5JAM5)
  a (3R)-hydroxyacyl-[ACP] + NADP(+) = a 3-oxoacyl-[ACP] + NADPH + H(+) [RHEA:17397]
Member: beta-ketoacyl-[acyl-carrier-protein] synthase I (EC 2.3.1.41); beta-ketoacyl-[acyl-carrier-protein] synthase II (EC 2.3.1.179). Genes: HMPREF1536_01641 (A0A0F5JK60)
  a fatty acyl-[ACP] + malonyl-[ACP] + H(+) = a 3-oxoacyl-[ACP] + holo-[ACP] + CO2 [RHEA:22836]
  (9Z)-hexadecenoyl-[ACP] + malonyl-[ACP] + H(+) = 3-oxo-(11Z)-octadecenoyl-[ACP] + holo-[ACP] + CO2 [RHEA:55040]
Other members. Genes: acpP (HMPREF1536_01640, A0A0F5JJ41)
